One subsystem of EMBL GEMs Syntrophobotulus glycolicus DSM 8271, a genome-scale metabolic model of Syntrophobotulus glycolicus DSM 8271: 5 reactions and 7 genes.
The model file names no subsystems; reactions are grouped by the subsystem or pathway that their identifiers have in BiGG, VMH, KEGG or MetaCyc, so a group may be only a fragment of its pathway.

1. Acetaldehyde dehydrogenase (acetylating), EC 1.2.1.10
   Acetaldehyde + CoA + NAD+ <=> Acetyl-CoA + H+ + NADH  (cytosol)
   Genes: WP_013625821.1

2. Acetate kinase, EC 2.7.2.15
   Acetate + ATP <=> Acetyl phosphate + ADP  (cytosol)
   Genes: WP_013625470.1

3. Acetyl-CoA synthetase, EC 6.2.1.1
   Acetate + ATP + CoA => Acetyl-CoA + AMP + Diphosphate  (cytosol)
   Genes: WP_013625355.1

4. D-Lactaldehyde NAD+ oxidoreductase (glutathione-formylating)
   Reduced glutathione + D-Lactaldehyde + NAD+ <=> H+ + (R)-S-Lactoylglutathione + NADH  (cytosol)

5. Pyruvate formate lyase, EC 2.3.1.54
   CoA + Pyruvate => Acetyl-CoA + Formate  (cytosol)
   Genes: WP_013625542.1 or (WP_013625542.1 and WP_013625543.1) or (WP_013625680.1 and WP_013625684.1)

Subsystem: Pyruvate metabolism